Pathway: Integrated stress response (ISR) signaling pathway - Cohnella herbarum
KEGG pathway cheb04156
Organism: Cohnella herbarum (Prokaryotes > Bacteria > Bacilli > Cohnella)
Derived from the reference map by orthology, which does not show that the pathway is active here.
Class: Cellular Processes > Cell growth and death

## Genes
dnaK (HH215_11095): molecular chaperone DnaK [K04043]
groL (HH215_31400): chaperonin GroEL [K04077; EC 5.6.1.7]
htpG (HH215_16075): molecular chaperone HtpG [K04079]
